A KEGG organism pathway
Organism: Acuticoccus sp. I52.16.1 (Prokaryotes > Bacteria > Alphaproteobacteria > Acuticoccus)
The steps and any description are KEGG's general ones. This genome's genes are matched to them by orthology.

Reaction sequence 1 (genes listed for only part of it):
Step 1: Malonyl-[acyl-carrier protein] => Malonyl-[acp] methyl ester. Reaction R09543. No gene is listed for this step.
Step 2: Malonyl-[acp] methyl ester => 3-Ketoglutaryl-[acp] methyl ester. Malonyl-[acp] methyl ester + Malonyl-[acyl-carrier protein] <=> 3-Ketoglutaryl-[acp] methyl ester + CO2 + Acyl-carrier protein (R10115, EC 2.3.1.179, 2.3.1.41). Catalysed by 3-oxoacyl-[acyl-carrier-protein] synthase I: fabB (MRB58_16245); 3-oxoacyl-[acyl-carrier-protein] synthase II: fabF (MRB58_18895).
Step 3: 3-Ketoglutaryl-[acp] methyl ester => 3-Hydroxyglutaryl-[acp] methyl ester. 3-Ketoglutaryl-[acp] methyl ester + NADPH + H+ <=> 3-Hydroxyglutaryl-[acp] methyl ester + NADP+ (R10116, EC 1.1.1.100). Catalysed by 3-oxoacyl-[acyl-carrier protein] reductase: MRB58_00790, MRB58_01420, MRB58_02230, MRB58_03520, MRB58_03930, MRB58_09225, MRB58_11740, MRB58_12295, MRB58_13305, MRB58_13310, MRB58_17140, MRB58_17755, fabG (MRB58_18885), MRB58_19250, MRB58_21415.
Step 4: 3-Hydroxyglutaryl-[acp] methyl ester => Enoylglutaryl-[acp] methyl ester. 3-Hydroxyglutaryl-[acp] methyl ester <=> Enoylglutaryl-[acp] methyl ester + H2O (R10117, EC 4.2.1.59). Catalysed by 3-hydroxyacyl-[acyl-carrier-protein] dehydratase: fabZ (MRB58_00915).
Step 5: Enoylglutaryl-[acp] methyl ester => Glutaryl-[acp] methyl ester. Enoylglutaryl-[acp] methyl ester + NADPH + H+ <=> Glutaryl-[acp] methyl ester + NADP+ (R10118, EC 1.3.1.10). Catalysed by enoyl-[acyl-carrier protein] reductase I: fabI (MRB58_14305), fabI (MRB58_16250).
Step 6: Glutaryl-[acp] methyl ester => 3-Ketopimeloyl-[acp] methyl ester. Glutaryl-[acp] methyl ester + Malonyl-[acyl-carrier protein] <=> 3-Ketopimeloyl-[acp] methyl ester + CO2 + Acyl-carrier protein (R10119, EC 2.3.1.179, 2.3.1.41). Catalysed by 3-oxoacyl-[acyl-carrier-protein] synthase I: fabB; 3-oxoacyl-[acyl-carrier-protein] synthase II: fabF.
Step 7: 3-Ketopimeloyl-[acp] methyl ester => 3-Hydroxypimeloyl-[acp] methyl ester. 3-Ketopimeloyl-[acp] methyl ester + NADPH + H+ <=> 3-Hydroxypimeloyl-[acp] methyl ester + NADP+ (R10120, EC 1.1.1.100). Catalysed by 3-oxoacyl-[acyl-carrier protein] reductase: MRB58_00790, MRB58_01420, MRB58_02230, MRB58_03520, MRB58_03930, MRB58_09225, MRB58_11740, MRB58_12295, MRB58_13305, MRB58_13310, MRB58_17140, MRB58_17755, fabG, MRB58_19250, MRB58_21415.
Step 8: 3-Hydroxypimeloyl-[acp] methyl ester => Enoylpimeloyl-[acp] methyl ester. 3-Hydroxypimeloyl-[acp] methyl ester <=> Enoylpimeloyl-[acp] methyl ester + H2O (R10121, EC 4.2.1.59). Catalysed by 3-hydroxyacyl-[acyl-carrier-protein] dehydratase: fabZ.
Step 9: Enoylpimeloyl-[acp] methyl ester => Pimeloyl-[acyl-carrier protein] methyl ester. Enoylpimeloyl-[acp] methyl ester + NADPH + H+ <=> Pimeloyl-[acyl-carrier protein] methyl ester + NADP+ (R10122, EC 1.3.1.10). Catalysed by enoyl-[acyl-carrier protein] reductase I: fabI.
Step 10: Pimeloyl-[acyl-carrier protein] methyl ester => Pimeloyl-[acyl-carrier protein]. Reaction R09725. No gene is listed for this step.

Further reactions:
* Biotin => Biotinyl-5'-AMP. ATP + Biotin <=> Diphosphate + Biotinyl-5'-AMP (R01074, EC 6.3.4.15). Catalysed by BirA family transcriptional regulator, biotin operon repressor / biotin---[acetyl-CoA-carboxylase] ligase: MRB58_20695.
* Biotinyl-5'-AMP => Holo-[carboxylase]. Biotinyl-5'-AMP + Apo-[carboxylase] <=> AMP + Holo-[carboxylase] (R05145, EC 6.3.4.15). Catalysed by BirA family transcriptional regulator, biotin operon repressor / biotin---[acetyl-CoA-carboxylase] ligase: MRB58_20695.
* Biotin sulfoxide => Biotin. Biotin sulfoxide + NADPH + H+ <=> Biotin + NADP+ + H2O (R10127, EC 1.-.-.-). Catalysed by biotin/methionine sulfoxide reductase: MRB58_22870.

Name of this pathway: Biotin metabolism - Acuticoccus sp. I52.16.1
KEGG pathway acut00780
Class: Metabolism > Metabolism of cofactors and vitamins

Biotin (vitamin H or vitamin B7) is the essential cofactor of biotin-dependent carboxylases, such as pyruvate carboxylase and acetyl-CoA carboxylase. Mammals cannot synthesize biotin, while in bacteria, fungi, and plants it is synthesized from pimelate thioester through different pathways. In E. coli and many organisms, pimelate thioester is derived from malonyl-ACP. The pathway starts with the methylation to malonyl-ACP methyl ester, followed by the fatty acid chain elongation cycle to form pimeloyl-ACP methyl ester, which is then demethylated to form pimeloyl-ACP. Pimeloyl-ACP is converted to biotin through the final four steps in the biotin bicyclic ring assembly, which are conserved among biotin-producing organisms. In B. subtilis, biotin is derived from pimeloyl-ACP formed by oxidative cleavage of long-chain acyl-ACPs. Some bacteria synthesize biotin from pimeloyl-CoA derived from pimelate. Biotin is covalently attached to biotin-dependent carboxylase by biotin protein ligase, also known as holocarboxylase synthase in mammals, to form an active holocarboxylase. After degradation of the biotinylated carboxylase into biocytin, it is further degraded by biotinidase to release free biotin, which is recycled in holocarboxylase synthesis. Biotin is catabolized by beta-oxidation of the valeric acid side chain or oxidation of sulfur in the heterocyclic ring.
